Organism: Xenopus tropicalis

Ligands in cell-cell communication lists:
1. LOC100497990: listed by ConnectomeDB2025; inferred from the human pair; PMID 9659900
2. col11a2: listed by ConnectomeDB2025; inferred from the human pair; PMID 36233024
3. col15a1: listed by ConnectomeDB2025; inferred from the human pair; PMID 9659900
4. col1a1: listed by ConnectomeDB2025; inferred from the human pair; PMID 12611880, 9659899, 9659900
5. col1a2: listed by ConnectomeDB2025; inferred from the human pair; PMID 9659899, 9659900
6. col2a1 (Collagen alpha-1(II) chain): listed by ConnectomeDB2025; inferred from the human pair; PMID 15544808, 17703188, 9659900
7. col3a1: listed by ConnectomeDB2025; inferred from the human pair; PMID 9659900
8. col4a1: listed by ConnectomeDB2025; inferred from the human pair; PMID 9659900
9. col4a2: listed by ConnectomeDB2025; inferred from the human pair; PMID 9659900
10. col4a5: listed by ConnectomeDB2025; inferred from the human pair; PMID 9659900
11. col4a6: listed by ConnectomeDB2025; inferred from the human pair; PMID 9659900
12. col5a1: listed by ConnectomeDB2025; inferred from the human pair; PMID 9659900
13. col5a2: listed by ConnectomeDB2025; inferred from the human pair; PMID 9659900
14. col5a3: listed by ConnectomeDB2025; inferred from the human pair; PMID 36233024

Receptor: ddr2